L-leucine biosynthesis in Actinomadura citrea

Class: Amino-acid biosynthesis. Proteins placed by automatic annotation (unreviewed entries).

Sub-pathway: L-leucine from 3-methyl-2-oxobutanoate
Step 1 of 4: 2-isopropylmalate synthase (EC 2.3.3.13). Genes: leuA (BJ999_005840, A0A7Y9GFH6), leuA (BJ999_002650, A0A7Y9KE85)
  3-methyl-2-oxobutanoate + acetyl-CoA + H2O = (2S)-2-isopropylmalate + CoA + H(+) [RHEA:21524]
Step 2 of 4: 3-isopropylmalate dehydratase (EC 4.2.1.33). Genes: leuC (BJ999_002333, A0A7Y9KAN6), leuD (BJ999_002334, A0A7Y9KDG4)
  (2R,3S)-3-isopropylmalate = (2S)-2-isopropylmalate [RHEA:32287]
Step 4 of 4: branched-chain-amino-acid transaminase (EC 2.6.1.42). Genes: BJ999_002295 (A0A7Y9G8S2)
  L-isoleucine + 2-oxoglutarate = (S)-3-methyl-2-oxopentanoate + L-glutamate [RHEA:24801]
  L-valine + 2-oxoglutarate = 3-methyl-2-oxobutanoate + L-glutamate [RHEA:24813]
  L-leucine + 2-oxoglutarate = 4-methyl-2-oxopentanoate + L-glutamate [RHEA:18321]
